Pathway: Methane metabolism - Pontimicrobium sp. SW4
KEGG pathway pons00680
Organism: Pontimicrobium sp. SW4 (Prokaryotes > Bacteria > Bacteroidota > Pontimicrobium)
Genes are placed on KEGG's reference pathway by orthology. The organism may not use every step.
Only part of this genome's gene assignments is listed here.
Class: Metabolism > Energy metabolism

[Reactions]
  2-Phospho-D-glycerate <=> Phosphoenolpyruvate. 2-Phospho-D-glycerate <=> Phosphoenolpyruvate + H2O (R00658, EC 4.2.1.11). Catalysed by enolase 1/2/3: eno (ABGB03_11005).
  Acetate <=> Acetyl-CoA. ATP + Acetate + CoA <=> AMP + Diphosphate + Acetyl-CoA (R00235, EC 6.2.1.1). Catalysed by acetyl-CoA synthetase: acs (ABGB03_08305).
  D-Fructose 1,6-bisphosphate => D-Fructose 6-phosphate. D-Fructose 1,6-bisphosphate + H2O <=> D-Fructose 6-phosphate + Orthophosphate (R00762, EC 3.1.3.11). Catalysed by fructose-1,6-bisphosphatase I: fbp (ABGB03_01475).
